Organism: Rhodospira trueperi. Proteins placed by automatic annotation (unreviewed entries).

Sub-pathway: S-methyl-5-thio-alpha-D-ribose 1-phosphate from S-methyl-5'-thioadenosine (phosphorylase route)
Step 1 of 1: S-methyl-5'-thioadenosine phosphorylase (EC 2.4.2.28). Genes: mtnP (SAMN05421720_10351, A0A1G6ZXQ3)
  S-methyl-5'-thioadenosine + phosphate = 5-(methylsulfanyl)-alpha-D-ribose 1-phosphate + adenine [RHEA:11852]

Sub-pathway: L-methionine from S-methyl-5-thio-alpha-D-ribose 1-phosphate
Step 1 of 6: S-methyl-5-thioribose-1-phosphate isomerase (EC 5.3.1.23). Genes: mtnA (SAMN05421720_11640, A0A1G7GX96)
  5-(methylsulfanyl)-alpha-D-ribose 1-phosphate = 5-(methylsulfanyl)-D-ribulose 1-phosphate [RHEA:19989]
  5-deoxy-alpha-D-ribose 1-phosphate = 5-deoxy-D-ribulose 1-phosphate [RHEA:61296]

Pathway: L-methionine biosynthesis via salvage pathway (amino-acid biosynthesis) in Rhodospira trueperi.
